Organism: Solanum tuberosum
Source: MapMan bin assignment (Mercator4 v7, UniTato)

Genes assigned to this bin (1):
- Soltu.DM.09G015680

MapMan bin: RNA homeostasis > mitochondrial mRNA homeostasis > poly(A)-specific ribonuclease *(RRD1)
Identifier: 16.3.6
Parent bin: RNA homeostasis > mitochondrial mRNA homeostasis
